Organism: Physcomitrium patens
Source: MapMan bin assignment (MapMan store resource 542)

Biosynthesis (9):
pp3c14_15550v3.1, pp3c23_13620v3.1, pp3c11_23350v3.1, pp3c22_7420v3.1, pp3c7_26950v3.1, pp3c5_14840v3.1, pp3c7_2170v3.1, pp3c18_10930v3.1, pp3c24_11040v3.1

MapMan bin: Cell wall organisation > pectin > rhamnogalacturonan II
Identifier: 21.3.3
Parent bin: Cell wall organisation > pectin
Child terms with annotated genes: Cell wall organisation > pectin > rhamnogalacturonan II > biosynthesis (9)
